Notch signaling pathway - Nematolebias whitei (Rio pearlfish)
KEGG pathway nwh04330
Organism: Nematolebias whitei (Rio pearlfish) (Eukaryotes > Animals > Fishes > other Teleostei)
Projected from a reference pathway through KEGG orthologs, so not all of it need apply to this organism.
Class: Environmental Information Processing > Signal transduction

Interactions and regulation (reference wiring, genes placed by orthology)
* Key: -> activation, -| inhibition, => induced expression, =| repressed expression, --- binding, -+- dissociation, ..> indirect effect, -/- lost interaction, ... state change.
* lfng group (lfng, mfng, rfng, 119422971 [FNG]) -> notch1a group (notch1a, notch2, notch3, 119413819 [NOTCH1]) (inhibition)
* notch1a group -> dtx1 group (dtx1, dtx3, dtx2, 119412849 [DTX], 119414207 [DTX], 119422299 [DTX])
* notch1a group is linked to rbpjb/rbpjl via Notch intracellular domain
* rbpjb/rbpjl => hes1 group (hes1, hes4, her12, 119415039 [HES1], 119412069 [HES5], 119412632 [HES5], 119412634 [HES5], 119417087 [HES5]); heyl/hey1/119410079 [HEY]; nrarpa
* rbpjb/rbpjl --- snw1
* dlc group (dlc, dll4, dlb, dla, dld, 119427794 [DLL]) -> notch1a group
* jag1b group (jag1b, jag2b, 119410882 [JAG1], 119427367 [JAG2]) -> notch1a group (inhibition)
* adam17b/adam17a -> notch1a group
* numbl/numb -| notch1a group
* itcha/itchb -| notch1a group (ubiquitination)
* the complex of aph1b + psen1/psen2 + psenen + ncstn -> notch1a group
* the complex of ep300b group (ep300b, crebbpb, crebbpa, kat2a, kat2b, 119423384 [EP300]) + maml1/zmp:0000001236/maml3 -> rbpjb/rbpjl
* dvl2/dvl1a/119414642 [DVL] -| notch1a group
* spen/si:ch1073-335m2.2 -| rbpjb/rbpjl
* the complex of 119425598 [HDAC1_2]/119427172 [HDAC1_2] + ctbp2a group (ctbp2a, ctbp2l, 119409020 [CTBP], 119430167 [CTBP]) -| rbpjb/rbpjl
* hes1/hes4/119415039 [HES1] -| rbpjb/rbpjl
* the complex of 119425598 [HDAC1_2]/119427172 [HDAC1_2] + tle2a group (tle2a, tle3a, tle3b, tle2b, 119413883 [GRO], 119413935 [GRO]) -| rbpjb/rbpjl
* the complex of 119425598 [HDAC1_2]/119427172 [HDAC1_2] + cirsr + ncor2 -| rbpjb/rbpjl
* nrarpa -| rbpjb/rbpjl
* zmp:0000000926 group (zmp:0000000926, atxn1a, atxn1l, 119410076 [ATXN1]) -| rbpjb/rbpjl

Genes
* dvl2 (119409477): segment polarity protein dishevelled [K02353]
* 119414642: segment polarity protein dishevelled [K02353]
* dvl1a (119416842): segment polarity protein dishevelled [K02353]
* 119413819: Notch 1 [K02599]
* notch1a (119424682): Notch 1 [K02599]
* 119409020: C-terminal-binding protein 1 isoform X1 [K04496; EC 1.1.1.428]
* ctbp2a (119412777): C-terminal-binding protein 2a [K04496; EC 1.1.1.428]
* ctbp2l (119424030): C-terminal binding protein 2, like [K04496; EC 1.1.1.428]
* 119430167: mediator of RNA polymerase II transcription subunit 15-like [K04496; EC 1.1.1.428]
* tle2a (119407430): groucho [K04497]
* 119413883: groucho [K04497]
* 119413935: groucho [K04497]
* tle3a (119416315): groucho [K04497]
* tle3b (119424054): groucho [K04497]
* tle2b (119430670): groucho [K04497]
* ep300b (119421525): histone acetyltransferase p300 [K04498; EC 2.3.1.48]
* crebbpb (119421640): CREB binding protein b [K04498; EC 2.3.1.48]
* crebbpa (119422315): CREB-binding protein isoform X1 [K04498; EC 2.3.1.48]
* 119423384: histone acetyltransferase p300 [K04498; EC 2.3.1.48]
* psen1 (119427050): presenilin-1 [K04505; EC 3.4.23.-]
* psen2 (119422305): presenilin-2 [K04522; EC 3.4.23.-]
* itcha (119411866): itchy E3 ubiquitin protein ligase a [K05632; EC 2.3.2.26]
* itchb (119417732): itchy E3 ubiquitin protein ligase b [K05632; EC 2.3.2.26]
* lfng (119421400): beta-1,3-N-acetylglucosaminyltransferase lunatic fringe [K05948; EC 2.4.1.222]
* mfng (119422929): beta-1,3-N-acetylglucosaminyltransferase manic fringe [K05948; EC 2.4.1.222]
* 119422971: beta-1,3-N-acetylglucosaminyltransferase lunatic fringe-like [K05948; EC 2.4.1.222]
* rfng (119423737): LOW QUALITY PROTEIN: beta-1,3-N-acetylglucosaminyltransferase radical fringe [K05948; EC 2.4.1.222]
* dlc (119410981): delta [K06051]
* dll4 (119418106): delta [K06051]
* dlb (119420603): delta [K06051]
* dla (119422515): delta [K06051]
* 119427794: delta [K06051]
* dld (119430052): delta [K06051]
* 119410882: protein jagged-1 [K06052]
* jag1b (119411299): protein jagged-1b [K06052]
* rbpjb (119409565): recombination signal binding protein for immunoglobulin kappa J region b [K06053]
* rbpjl (119412647): recombining binding protein suppressor of hairless-like protein [K06053]
* hes1 (119407765): hairy-related 6 [K06054]
* 119415039: transcription factor HES-1-like [K06054]
* hes4 (119417031): hairy-related 9 isoform X1 [K06054]
* 119412069: transcription factor HES-5-like [K06055]
* 119412632: transcription factor HES-5-like [K06055]
* 119412634: transcription factor HES-5 [K06055]
* 119417087: transcription factor HES-5 [K06055]
* her12 (119417089): hairy-related 12 [K06055]
* numbl (119411144): numb [K06057]
* numb (119427047): numb [K06057]
* 119412849: uncharacterized protein LOC119412849 [K06058; EC 2.3.2.27]
* dtx1 (119413506): E3 ubiquitin-protein ligase DTX1 isoform X1 [K06058; EC 2.3.2.27]
* 119414207: E3 ubiquitin-protein ligase DTX4 [K06058; EC 2.3.2.27]
* dtx3 (119416985): probable E3 ubiquitin-protein ligase DTX3 [K06058; EC 2.3.2.27]
* dtx2 (119419872): probable E3 ubiquitin-protein ligase DTX2 [K06058; EC 2.3.2.27]
* 119422299: E3 ubiquitin-protein ligase DTX1 [K06058; EC 2.3.2.27]
* adam17b (119418690): disintegrin and metalloproteinase domain-containing protein 17 [K06059; EC 3.4.24.86]
* adam17a (119427330): disintegrin and metalloproteinase domain-containing protein 17a [K06059; EC 3.4.24.86]
* maml1 (119408827): mastermind [K06061]
* zmp:0000001236 (119411366): mastermind [K06061]
* maml3 (119422280): mastermind [K06061]
* kat2a (119421907): histone acetyltransferase KAT2A [K06062; EC 2.3.1.48]
* kat2b (119425662): histone acetyltransferase KAT2B [K06062; EC 2.3.1.48]
* snw1 (119418058): SNW domain-containing protein 1 [K06063]
* ncor2 (119414056): nuclear receptor corepressor 2 isoform X1 [K06065]
* cirsr (119419613): CBF1 interacting corepressor [K06066]
* 119425598: probable histone deacetylase 1-B isoform X1 [K06067; EC 3.5.1.98]
* 119427172: probable histone deacetylase 1-B isoform X1 [K06067; EC 3.5.1.98]
* psenen (119409486): presenilin enhancer 2 [K06170]
* ncstn (119414792): nicastrin [K06171]
* aph1b (119424589): gamma-secretase subunit APH-1 [K06172]
* 119410079: hairy\/enhancer-of-split related with YRPW motif protein 1-like [K09091]
* heyl (119425341): hairy\/enhancer-of-split related with YRPW motif-like protein [K09091]
* hey1 (119426140): hairy\/enhancer-of-split related with YRPW motif protein 1 [K09091]
* notch2 (119430707): Notch 2 [K20994]
* notch3 (119421738): Notch 3 [K20995]
* jag2b (119418608): jagged-2 [K21635]
* 119427367: jagged-2 [K21635]
* 119410076: ataxin-1 [K23616]
* zmp:0000000926 (119416790): ataxin-1 [K23616]
* atxn1a (119425877): ataxin-1 [K23616]
* atxn1l (119428222): ataxin-1 [K23616]
* si:ch1073-335m2.2 (119411911): msx2-interacting protein [K25100]
* spen (119417719): msx2-interacting protein [K25100]
* nrarpa (119424383): Notch-regulated ankyrin repeat-containing protein [K26480]
